RNA processing > RNA modification > tRNA methylation > TRM8-TRM82 tRNA guanosine-methyltransferase complex
Micromonas commoda, MapMan bin assignment (PLAZA 5.0)

Identifier: 16.5.7.3
Parent bin: RNA processing > RNA modification > tRNA methylation
Child terms with annotated genes: RNA processing > RNA modification > tRNA methylation > TRM8-TRM82 tRNA guanosine-methyltransferase complex > component TRM8 (1); RNA processing > RNA modification > tRNA methylation > TRM8-TRM82 tRNA guanosine-methyltransferase complex > component TRM82 (1)

RNA processing > RNA modification > tRNA methylation > TRM8-TRM82 tRNA guanosine-methyltransferase complex > component TRM8 (1):
MCO01G481

RNA processing > RNA modification > tRNA methylation > TRM8-TRM82 tRNA guanosine-methyltransferase complex > component TRM82 (1):
MCO04G388
